One subsystem of Gut microbiome atlas model msp_1204, a genome-scale metabolic model of [Bacilli] bacterium Phil2 (metagenomic species pangenome msp_1204): 10 reactions.
The model file names no subsystems; reactions are grouped by the subsystem or pathway that their identifiers have in BiGG, VMH, KEGG or MetaCyc, so a group may be only a fragment of its pathway.

reaction | equation | compartment | EC | gene rule | PMID
beta-D-Glucoside glucohydrolase | H2O + CELB -> 2 beta-D-Glucose | cytosol | 3.2.1.21 | - | -
1,4-beta-D-Glucan glucohydrolase | H2O + CELB -> 2 D-Glucose | cytosol | 3.2.1.74, 3.2.1.21 | - | -
alpha,alpha-Trehalose-6-phosphate phosphoglucohydrolase | H2O + Trehalose 6-phosphate -> D-Glucose + D-glucose-6-phosphate | cytosol | 3.2.1.122, 3.2.1.93 | - | -
UDP-D-glucuronate carboxy-lyase | H+ + UDPglucuronate <-> CO2 + UDP-xylose | cytosol | 4.1.1.35 | - | -
1,4-alpha-D-Glucan:orthophosphate alpha-D-glucosyltransferase | Phosphate + H+ + Starch <-> Glucose-1-phosphate + Amylose | cytosol | 2.4.1.1 | - | -
ATP:alpha-D-glucose-1-phosphate adenyltransferase | ATP + Glucose-1-phosphate <-> PPi + ADPglucose | cytosol | 2.7.7.27 | - | -
D-Glucoside glucohydrolase | H2O + D-Glucoside -> D-Glucose + ROH | cytosol | 3.2.1.21 | - | -
1,4-alpha-D-Glucan maltohydrolase | Starch -> 4 D-Glucose + Maltose | cytosol | 3.2.1.2 | - | -
alpha-D-Glucoside glucohydrolase | H2O + Maltose -> 2 D-Glucose | cytosol | 3.2.1.20 | - | -
Maltose alpha-D-glucosylmutase | Maltose <-> TRHL | cytosol | 5.4.99.16 | - | -

Subsystem: Starch and sucrose metabolism